L-methionine biosynthesis via de novo pathway in Dicrurus megarhynchus

Class: Amino-acid biosynthesis. Proteins placed by automatic annotation (unreviewed entries).

Sub-pathway: L-methionine from L-homocysteine (MetH route)
Step 1 of 1: methionine synthase (EC 2.1.1.13). Genes: Mtr_0 (DICMEG_R12240, A0A7K9ZJN5)
  (6S)-5-methyl-5,6,7,8-tetrahydrofolate + L-homocysteine = (6S)-5,6,7,8-tetrahydrofolate + L-methionine [RHEA:11172]

Not placed at a step:
Other members. Genes: Bhmt (DICMEG_R01750, A0A7K9ZS49)
